Organism: Vaccinium macrocarpon
Source: MapMan bin assignment (PLAZA 5.0)

Genes assigned to this bin (7):
vmacro02886, vmacro04290, vmacro09673, vmacro12108, vmacro16646, vmacro19291, vmacro20361

MapMan bin: Protein modification > phosphorylation > STE protein kinase superfamily > protein kinase (MAP3K-WNK)
Identifier: 18.4.2.4
Parent bin: Protein modification > phosphorylation > STE protein kinase superfamily
